Organism: Mesorhizobium helmanticense. Proteins placed by automatic annotation (unreviewed entries).

Sub-pathway: GMP from guanine
Step 1 of 1: hypoxanthine phosphoribosyltransferase (EC 2.4.2.8); xanthine phosphoribosyltransferase (EC 2.4.2.22). Genes: gpt (C9427_01840, A0A2T4J372)
  IMP + diphosphate = hypoxanthine + 5-phospho-alpha-D-ribose 1-diphosphate [RHEA:17973]
  GMP + diphosphate = guanine + 5-phospho-alpha-D-ribose 1-diphosphate [RHEA:25424]
  XMP + diphosphate = xanthine + 5-phospho-alpha-D-ribose 1-diphosphate [RHEA:10800]

Pathway: GMP biosynthesis via salvage pathway (purine metabolism) in Mesorhizobium helmanticense.
